Pathway: obesity pathway
Species: Chinchilla lanigera
Database: Rat Genome Database Pathway Ontology annotations
Description: Obesity, usually defined as 20% or more excess body weight, constitutes a major public health problem and an independent risk factor for a number of conditions such as hypertension and diabetes. Deregulation of energy homeostasis, of various metabolic and signaling pathways, genetic and environmental aspects, all can contribute to the development of an obese state.
Identifier: PW:0000540
Synonyms: obesity disease pathway
Parent terms: is a nutritional disorder pathway
Evidence codes: ISO sequence orthology

Genes annotated directly (9):
- Agrp (agouti related neuropeptide): ISO PMID:15189116
- Cd40lg (CD40 ligand): ISO PMID:21817098
- Lepr (leptin receptor): ISO PMID:17229951
- Mc4r (melanocortin 4 receptor): ISO PMID:15189116
- Pcsk1 (proprotein convertase subtilisin/kexin type 1): ISO PMID:11874690
- Pomc (proopiomelanocortin): ISO PMID:15189116
- Prlh (prolactin releasing hormone): ISO PMID:15854142
- Prlhr (prolactin releasing hormone receptor): ISO PMID:15854142
- Sdc1 (syndecan 1): ISO PMID:15189116
